MapMan bin: Protein homeostasis > protein quality control > smallHsp holdase chaperone activities > class-ER protein
Species: Cardamine hirsuta
Database: MapMan bin assignment (PLAZA 5.0)
Identifier: 19.1.8.12
Parent bin: Protein homeostasis > protein quality control > smallHsp holdase chaperone activities

Genes assigned to this bin (2):
- CARHR256610
- CARHR032760
